Clusters of the STRING functional association network
Organism: Streptomyces hygroscopicus subsp. hygroscopicus

Mixed, incl. Homeodomain-like domain, and CAAX-box protein maturation: SHXM_03068, SHXM_04481, GCA_001553435_07327, SHXM_04483, GCA_001553435_08285
Mostly uncharacterized, incl. ChrR Cupin-like domain, and 3-tRNA processing endoribonuclease activity: GCA_001553435_00332, SHXM_02164, SHXM_03037, GCA_001553435_01620, SHXM_05428, SHXM_05420, GCA_001553435_02358, SHXM_04145, GCA_001553435_03628, GCA_001553435_04370, SHXM_02816, SHXM_04014, GCA_001553435_06092, SHXM_08066, SHXM_08067, GCA_001553435_06900, GCA_001553435_07200, GCA_001553435_07201, GCA_001553435_07202, SHXM_04448
Mostly uncharacterized, incl. ChrR Cupin-like domain, and N,N-dimethylformamidase beta subunit-like, C-terminal: GCA_001553435_00332, SHXM_02164, SHXM_03037, GCA_001553435_01620, SHXM_05428, SHXM_05420, GCA_001553435_02358, SHXM_04145, GCA_001553435_04370, SHXM_02816, SHXM_04014, GCA_001553435_06900, SHXM_04448
Mixed, incl. ChrR Cupin-like domain, and Acetyltransferase (GNAT) domain: GCA_001553435_00332, GCA_001553435_01620, GCA_001553435_02358, SHXM_02816, GCA_001553435_06900
Mixed, incl. N,N-dimethylformamidase beta subunit-like, C-terminal, and FR47-like protein: SHXM_02164, SHXM_05428, GCA_001553435_04370, SHXM_04014, SHXM_04448
Mostly uncharacterized, incl. NADPH dehydrogenase (quinone) activity, and Biosynthesis of various secondary metabolites - part 3: SHXM_02152, SHXM_02153, SHXM_02154, SHXM_02155, SHXM_02156, SHXM_02157, GCA_001553435_01074, GCA_001553435_01273, GCA_001553435_01277, GCA_001553435_01278, GCA_001553435_01590, SHXM_02818, SHXM_02819, SHXM_02821, GCA_001553435_02338, SHXM_09481, SHXM_09480, SHXM_09478, SHXM_09477, SHXM_09476, SHXM_09475, SHXM_08688, SHXM_00956, SHXM_00955, SHXM_00954, SHXM_03510, SHXM_00673, GCA_001553435_04345, GCA_001553435_04346, GCA_001553435_04359, GCA_001553435_04978, SHXM_04810, SHXM_04811, SHXM_04921, GCA_001553435_06408, SHXM_03269, GCA_001553435_06557, SHXM_00272, SHXM_09136, SHXM_09137, SHXM_09138, SHXM_09139, SHXM_09140, SHXM_09141, SHXM_09142, SHXM_09143, SHXM_09145, SHXM_09146, SHXM_09147, SHXM_09148, SHXM_09016, SHXM_01257, SHXM_01258, SHXM_08224, SHXM_07808
Mostly uncharacterized, incl. NADPH dehydrogenase (quinone) activity, and Biosynthesis of various secondary metabolites - part 3: SHXM_02157, GCA_001553435_01074, GCA_001553435_01273, GCA_001553435_01277, GCA_001553435_01278, GCA_001553435_01590, SHXM_02818, SHXM_02819, SHXM_02821, GCA_001553435_02338, SHXM_08688, SHXM_00956, SHXM_00955, SHXM_00954, SHXM_03510, SHXM_00673, GCA_001553435_04345, GCA_001553435_04346, GCA_001553435_04359, GCA_001553435_04978, SHXM_04810, SHXM_04811, SHXM_04921, GCA_001553435_06408, SHXM_03269, GCA_001553435_06557, SHXM_00272, SHXM_09136, SHXM_09137, SHXM_09138, SHXM_09139, SHXM_09140, SHXM_09141, SHXM_09142, SHXM_09143, SHXM_09145, SHXM_09146, SHXM_09147, SHXM_09148, SHXM_09016, SHXM_08224, SHXM_07808
Mixed, incl. NADPH dehydrogenase (quinone) activity, and Biosynthesis of various secondary metabolites - part 3: SHXM_02157, GCA_001553435_01273, GCA_001553435_01277, GCA_001553435_01278, SHXM_02818, SHXM_02819, SHXM_02821, GCA_001553435_02338, SHXM_03510, SHXM_00673, GCA_001553435_04359, GCA_001553435_04978, SHXM_04921, SHXM_00272, SHXM_09136, SHXM_09137, SHXM_09138, SHXM_09139, SHXM_09140, SHXM_09141, SHXM_09142, SHXM_09143, SHXM_09145, SHXM_09146, SHXM_09147, SHXM_09148, SHXM_09016, SHXM_07808
Mostly uncharacterized, incl. Biosynthesis of various secondary metabolites - part 3, and VanZ-like: SHXM_02157, GCA_001553435_01273, SHXM_02818, SHXM_02819, SHXM_02821, GCA_001553435_04359, GCA_001553435_04978, SHXM_04921, SHXM_09136, SHXM_09137, SHXM_09139, SHXM_09140, SHXM_09141, SHXM_09142, SHXM_09143, SHXM_09145, SHXM_09146, SHXM_09147, SHXM_09148, SHXM_09016
Mixed, incl. Phosphopantetheine attachment site, and AMP-binding, conserved site: SHXM_09141, SHXM_09142, SHXM_09143, SHXM_09145, SHXM_09146, SHXM_09147, SHXM_09148
Mixed, incl. SdrD B-like domain, and Periplasmic copper-binding protein NosD, beta helix domain: SHXM_02157, GCA_001553435_01273, SHXM_02818, SHXM_02819, SHXM_02821, GCA_001553435_04359
NADPH dehydrogenase (quinone) activity, and Cellular response to abiotic stimulus: GCA_001553435_01277, GCA_001553435_01278, GCA_001553435_02338, SHXM_03510, SHXM_00673, SHXM_00272, SHXM_09138, SHXM_07808
Mostly uncharacterized, incl. Cell pole, and Lytic transglycolase: GCA_001553435_01074, GCA_001553435_01590, SHXM_08688, SHXM_00956, SHXM_00955, SHXM_00954, SHXM_04810, SHXM_04811, GCA_001553435_06408, SHXM_03269, GCA_001553435_06557, SHXM_08224
Mixed, incl. Lytic transglycolase, and Acetyltransferase (GNAT) domain: GCA_001553435_01074, GCA_001553435_01590, SHXM_00956, SHXM_00955, SHXM_00954, GCA_001553435_06557
Mostly uncharacterized, incl. Serine hydrolase, and Capsule synthesis protein, CapA: SHXM_02152, SHXM_02153, SHXM_02154, SHXM_02155, SHXM_02156, SHXM_09481, SHXM_09480, SHXM_09478, SHXM_09477, SHXM_09476, SHXM_09475, SHXM_01257, SHXM_01258
Mixed, incl. Tetrahydrofolylpolyglutamate synthase activity, and Capsule organization: SHXM_02152, SHXM_02153, SHXM_02154, SHXM_02155, SHXM_02156
Mixed, incl. Serine hydrolase, and Beta-keto acid cleavage enzymes: SHXM_09481, SHXM_09480, SHXM_09478, SHXM_09477, SHXM_09476
Mostly uncharacterized, incl. Amidohydrolase, and PucR C-terminal helix-turn-helix domain: SHXM_02120, SHXM_02121, SHXM_02062, SHXM_02061, SHXM_02060, GCA_001553435_01665, GCA_001553435_01667, GCA_001553435_01668, GCA_001553435_01748, GCA_001553435_01749, SHXM_09639, SHXM_09638, SHXM_09637, SHXM_09636, SHXM_09635, GCA_001553435_02410, GCA_001553435_02411, GCA_001553435_02412, GCA_001553435_02413, SHXM_01764, SHXM_01763, GCA_001553435_02466, GCA_001553435_02500, GCA_001553435_02578, GCA_001553435_02586, GCA_001553435_02587, GCA_001553435_03121, GCA_001553435_03122, GCA_001553435_03123, GCA_001553435_03784, GCA_001553435_03785, GCA_001553435_03786, GCA_001553435_03787, GCA_001553435_03788, GCA_001553435_03908, GCA_001553435_04291, GCA_001553435_04292, SHXM_09112, SHXM_04136, GCA_001553435_04860, GCA_001553435_05490, GCA_001553435_06477, GCA_001553435_06478, GCA_001553435_08245, GCA_001553435_08339
Mostly uncharacterized, incl. PucR C-terminal helix-turn-helix domain, and Sialic acid transport: SHXM_02120, SHXM_02121, GCA_001553435_01665, GCA_001553435_01667, GCA_001553435_01668, GCA_001553435_01748, GCA_001553435_01749, SHXM_09639, SHXM_09638, SHXM_09637, SHXM_09636, SHXM_09635, SHXM_01764, SHXM_01763, GCA_001553435_02466, GCA_001553435_02500, GCA_001553435_03784, GCA_001553435_03785, GCA_001553435_03786, GCA_001553435_03787, GCA_001553435_03788, GCA_001553435_03908, SHXM_09112, GCA_001553435_05490, GCA_001553435_06477, GCA_001553435_06478, GCA_001553435_08245, GCA_001553435_08339
Mostly uncharacterized, incl. PucR C-terminal helix-turn-helix domain, and Sialic acid transport: GCA_001553435_01665, GCA_001553435_01667, GCA_001553435_01668, GCA_001553435_01748, GCA_001553435_01749, SHXM_09639, SHXM_09638, SHXM_09637, SHXM_09636, SHXM_09635, SHXM_01764, SHXM_01763, GCA_001553435_02466, GCA_001553435_02500, SHXM_09112, GCA_001553435_06477, GCA_001553435_06478
Mostly uncharacterized, incl. Sialic acid transport, and Transglutaminase-like: GCA_001553435_01748, GCA_001553435_01749, SHXM_09639, SHXM_09638, SHXM_09637, SHXM_09636, SHXM_09635, SHXM_01764, SHXM_01763, GCA_001553435_02466, GCA_001553435_02500
Mixed, incl. Sialic acid transport, and Transglutaminase-like: SHXM_09639, SHXM_09638, SHXM_09637, SHXM_09636, SHXM_09635
Mostly uncharacterized, incl. Glycosyl transferases group 1, and Pyridoxal-dependent decarboxylase conserved domain: SHXM_02120, SHXM_02121, GCA_001553435_03784, GCA_001553435_03785, GCA_001553435_03786, GCA_001553435_03787, GCA_001553435_03788, GCA_001553435_03908, GCA_001553435_05490, GCA_001553435_08245, GCA_001553435_08339
Mixed, incl. Glycosyl transferases group 1, and Pyridoxal-dependent decarboxylase conserved domain: GCA_001553435_03784, GCA_001553435_03785, GCA_001553435_03786, GCA_001553435_03787, GCA_001553435_03788
Mixed, incl. Amidohydrolase, and mRNA catabolic process: SHXM_02062, SHXM_02061, SHXM_02060, GCA_001553435_02410, GCA_001553435_02411, GCA_001553435_02412, GCA_001553435_02413, GCA_001553435_02578, GCA_001553435_02586, GCA_001553435_02587, GCA_001553435_03121, GCA_001553435_03122, GCA_001553435_03123, GCA_001553435_04291, GCA_001553435_04292, SHXM_04136, GCA_001553435_04860
Dioxin degradation, and O-methyltransferase domain: GCA_001553435_00640, GCA_001553435_08001, GCA_001553435_08002, GCA_001553435_08003, GCA_001553435_08004
Mixed, incl. Amidohydrolase, and mRNA catabolic process: SHXM_02062, SHXM_02061, SHXM_02060, GCA_001553435_02578, GCA_001553435_03121, GCA_001553435_03122, GCA_001553435_03123, GCA_001553435_04291, GCA_001553435_04292, SHXM_04136, GCA_001553435_04860
Mixed, incl. mRNA catabolic process, and YjgF/YER057c/UK114 family: SHXM_02062, SHXM_02061, SHXM_02060, GCA_001553435_03121, GCA_001553435_03122, GCA_001553435_03123
Transposition, and DNA strand exchange activity: GCA_001553435_00004, GCA_001553435_00006, GCA_001553435_01573, GCA_001553435_01574, GCA_001553435_01575, GCA_001553435_01680, SHXM_02918, SHXM_02919, SHXM_09376, GCA_001553435_02303, GCA_001553435_02304, SHXM_01732, SHXM_01731, GCA_001553435_02382, SHXM_00040, GCA_001553435_03140, GCA_001553435_03141, GCA_001553435_03142, SHXM_00124, GCA_001553435_03620, GCA_001553435_03621, GCA_001553435_03622, SHXM_01760, SHXM_04186, GCA_001553435_03631, GCA_001553435_04030, GCA_001553435_04760, GCA_001553435_04947, GCA_001553435_05726, GCA_001553435_05727, GCA_001553435_07517, GCA_001553435_07782, GCA_001553435_07976, GCA_001553435_07979, SHXM_00086, SHXM_01311, GCA_001553435_08037, GCA_001553435_08042, SHXM_01736, SHXM_01770, SHXM_00129, SHXM_01734, SHXM_01869, GCA_001553435_08342, GCA_001553435_08343, GCA_001553435_08344, GCA_001553435_08345, SHXM_09441, GCA_001553435_08394, GCA_001553435_08395
Transposition, and Resolvase, N-terminal catalytic domain: GCA_001553435_00004, GCA_001553435_00006, GCA_001553435_01680, SHXM_02918, SHXM_02919, SHXM_09376, GCA_001553435_02303, GCA_001553435_02304, SHXM_01732, SHXM_01731, GCA_001553435_02382, SHXM_00040, SHXM_00124, GCA_001553435_03620, GCA_001553435_03621, GCA_001553435_03622, SHXM_01760, SHXM_04186, GCA_001553435_03631, GCA_001553435_04030, GCA_001553435_04760, GCA_001553435_04947, GCA_001553435_05726, GCA_001553435_05727, GCA_001553435_07517, GCA_001553435_07782, GCA_001553435_07976, GCA_001553435_07979, SHXM_00086, SHXM_01311, GCA_001553435_08037, GCA_001553435_08042, SHXM_01736, SHXM_01770, SHXM_00129, SHXM_01734, SHXM_01869, GCA_001553435_08342, GCA_001553435_08343, GCA_001553435_08344, GCA_001553435_08345, SHXM_09441, GCA_001553435_08394, GCA_001553435_08395
Transposition, and Resolvase, N-terminal catalytic domain: GCA_001553435_00006, GCA_001553435_01680, SHXM_09376, GCA_001553435_02303, GCA_001553435_02304, SHXM_01732, SHXM_01731, GCA_001553435_02382, SHXM_00040, SHXM_00124, GCA_001553435_03620, GCA_001553435_03621, GCA_001553435_03622, SHXM_01760, SHXM_04186, GCA_001553435_03631, GCA_001553435_07976, SHXM_00086, GCA_001553435_08037, GCA_001553435_08042, SHXM_01736, SHXM_01770, SHXM_00129, SHXM_01734, SHXM_09441, GCA_001553435_08394, GCA_001553435_08395
Mixed, incl. Resolvase, N-terminal catalytic domain, and Transposase, mutator type: GCA_001553435_00006, GCA_001553435_01680, SHXM_09376, GCA_001553435_02382, SHXM_00040, SHXM_00124, SHXM_01760, SHXM_04186, GCA_001553435_03631, SHXM_00086, GCA_001553435_08037, GCA_001553435_08042, SHXM_01736, SHXM_01770, SHXM_00129, SHXM_01734, SHXM_09441
Transposase, mutator type, and DDE transposase retroviral integrase sub-family: GCA_001553435_01680, SHXM_09376, SHXM_00086, SHXM_00129, SHXM_01734, SHXM_09441
DDE transposase sub-family, and Resolvase, N-terminal catalytic domain: SHXM_00040, SHXM_00124, GCA_001553435_08042, SHXM_01736, SHXM_01770
Mixed, incl. Putative transposase of IS4/5 family (DUF4096), and Transposase, IS4-like: GCA_001553435_02303, GCA_001553435_02304, SHXM_01732, SHXM_01731, GCA_001553435_07976, GCA_001553435_08394, GCA_001553435_08395
Mixed, incl. Catalytic activity, acting on a glycoprotein, and Putative transposase DNA-binding domain: GCA_001553435_00004, SHXM_02918, SHXM_02919, GCA_001553435_04030, GCA_001553435_04760, GCA_001553435_04947, GCA_001553435_05726, GCA_001553435_05727, GCA_001553435_07517, GCA_001553435_07782, GCA_001553435_07979, SHXM_01311, SHXM_01869, GCA_001553435_08342, GCA_001553435_08343, GCA_001553435_08344, GCA_001553435_08345
Mixed, incl. Putative transposase DNA-binding domain, and Catalytic activity, acting on a glycoprotein: GCA_001553435_00004, GCA_001553435_04947, GCA_001553435_05726, GCA_001553435_05727, GCA_001553435_07517, GCA_001553435_07782, SHXM_01869, GCA_001553435_08342, GCA_001553435_08343, GCA_001553435_08344, GCA_001553435_08345
Putative transposase DNA-binding domain, and Transposase IS200 like: GCA_001553435_00004, GCA_001553435_04947, GCA_001553435_05726, GCA_001553435_05727, GCA_001553435_07517
Catalytic activity, acting on a glycoprotein, and DDE transposase sub-family: SHXM_01869, GCA_001553435_08342, GCA_001553435_08343, GCA_001553435_08344, GCA_001553435_08345
Mixed, incl. DDE transposase sub-family, and Protein of unknown function DUF2000: SHXM_02918, SHXM_02919, GCA_001553435_04030, GCA_001553435_04760, GCA_001553435_07979, SHXM_01311
